1,2-propanediol degradation in Muricomes intestini

Class: Polyol metabolism. Proteins placed by automatic annotation (unreviewed entries).

Member: phosphate propanoyltransferase (EC 2.3.1.222). Genes: EDD59_10387 (A0A4R3KEU7)
  propanoyl-CoA + phosphate = propanoyl phosphate + CoA [RHEA:28046]
